Oxidative phosphorylation in Nocardioides pocheonensis

Class: Energy metabolism. Proteins placed by automatic annotation (unreviewed entries).

Member: cytochrome-c oxidase (EC 7.1.1.9). Genes: ctaD (EFL26_14275, A0A3N0GNN2)
  4 Fe(II)-[cytochrome c] + O2 + 8 H(+)(in) = 4 Fe(III)-[cytochrome c] + 2 H2O + 4 H(+)(out) [RHEA:11436]
